L-arabinose degradation via L-ribulose in Flavobacterium hydrophilum

Class: Carbohydrate degradation. Proteins placed by automatic annotation (unreviewed entries).

Sub-pathway: D-xylulose 5-phosphate from L-arabinose (bacterial route)
Step 1 of 3: L-arabinose isomerase (EC 5.3.1.4). Genes: araA (DMB68_10020, A0A2V4C192)
  beta-L-arabinopyranose = L-ribulose [RHEA:14821]
Step 2 of 3: ribulokinase (EC 2.7.1.16). Genes: DMB68_10010 (A0A2V4C154)
  L-ribulose + ATP = L-ribulose 5-phosphate + ADP + H(+) [RHEA:22072]
